Pathway: D-Amino acid metabolism - Flaviflexus salsibiostraticola
KEGG pathway fsl00470
Organism: Flaviflexus salsibiostraticola (Prokaryotes > Bacteria > Actinomycetota > Flaviflexus)
Derived from the reference map by orthology, which does not show that the pathway is active here.
Class: Metabolism > Metabolism of other amino acids

Reactions
- L-Alanine <=> D-Alanine (R00401, EC 5.1.1.1). Catalysed by alanine racemase: alr (EJO69_00025).
- D-Alanine => D-Alanyl-D-alanine. ATP + 2 D-Alanine <=> ADP + Orthophosphate + D-Alanyl-D-alanine (R01150, EC 6.3.2.4). Catalysed by D-alanine-D-alanine ligase: EJO69_04135, EJO69_08225.
- D-Glutamine => D-Glutamate. D-Glutamine + H2O <=> D-Glutamate + Ammonia (R01579, EC 3.5.1.2). Catalysed by phosphoribosylformylglycinamidine synthase subunit PurQ / glutaminase: purQ (EJO69_07070).
- D-Glutamate => UDP-N-acetylmuramoyl-L-alanyl-D-glutamate. ATP + UDP-N-acetylmuramoyl-L-alanine + D-Glutamate <=> ADP + Orthophosphate + UDP-N-acetylmuramoyl-L-alanyl-D-glutamate (R02783, EC 6.3.2.9). Catalysed by UDP-N-acetylmuramoylalanine--D-glutamate ligase: murD (EJO69_00505).
- L-Glutamate <=> D-Glutamate (R00260, EC 5.1.1.3). Catalysed by glutamate racemase: EJO69_04335.
- LL-2,6-Diaminoheptanedioate <=> meso-2,6-Diaminoheptanedioate (R02735, EC 5.1.1.7). Catalysed by diaminopimelate epimerase: EJO69_00095, EJO69_00390.
- meso-2,6-Diaminoheptanedioate => L-Lysine. meso-2,6-Diaminoheptanedioate <=> L-Lysine + CO2 (R00451, EC 4.1.1.20). Catalysed by diaminopimelate decarboxylase: lysA (EJO69_06055).

Compounds on the reference map, across all species
Pyruvate; L-Glutamate; 2-Oxoglutarate; Oxaloacetate; Glycine; L-Alanine; L-Lysine; L-Aspartate; L-Arginine; L-Glutamine; L-Serine; L-Methionine; L-Ornithine; L-Phenylalanine; Acetaldehyde; L-Cysteine; D-Alanine; Putrescine; L-Histidine; L-Proline; Phenylpyruvate; L-Threonine; D-Glutamate; D-Aspartate; 5-Aminopentanoate; 2,5-Dioxopentanoate; D-Ornithine; N-Acetyl-L-glutamate; LL-2,6-Diaminoheptanedioate; meso-2,6-Diaminoheptanedioate; UDP-N-acetylmuramoyl-L-alanyl-D-glutamate; D-Lysine; D-Serine; D-Proline; D-Arginine; D-Cysteine; D-Glutamine; D-Threonine; D-Methionine; D-Alanyl-D-alanine; 5-Amino-2-oxopentanoic acid; Hydroxyproline; 4-Methylthio-2-oxobutanoic acid; Bacitracin; Cadaverine; D-Lombricine; 5-Oxo-D-proline; D-Phenylalanine; N-Phospho-D-lombricine; 6-Amino-2-oxohexanoate; 2-Amino-4-oxopentanoic acid; cis-4-Hydroxy-D-proline; 1-Pyrroline-2-carboxylate; 5-Guanidino-2-oxopentanoate; 5-D-Glutamyl-D-glutamyl-peptide; (2R,4S)-2,4-Diaminopentanoate; O-D-Alanyl-poly(ribitol phosphate); 1-Pyrroline-4-hydroxy-2-carboxylate; D-Alanyl-alanyl-poly(glycerolphosphate); (2R,5S)-2,5-Diaminohexanoate; N-Acetyl-D-phenylalanine; 2-Amino-5-oxohexanoate; Linatine; 2-Oxo-4-hydroxy-5-aminovalerate; Pyrrole-2-carboxylate; D-Histidine; Staphylopine; (2S)-2-Amino-4-{[(1R)-1-carboxy-2-(1H-imidazol-4-yl)ethyl]amino}butanoate; N-Acetyl-D-glutamate

Related pathways
- Glycolysis / Gluconeogenesis; Citrate cycle (TCA cycle); Alanine, aspartate and glutamate metabolism; Glycine, serine and threonine metabolism; Cysteine and methionine metabolism; Lysine biosynthesis; Lysine degradation; Arginine and proline metabolism; Histidine metabolism; Phenylalanine metabolism; Peptidoglycan biosynthesis; Pyruvate metabolism
